coenzyme A biosynthesis I (prokaryotic)

Organism: Zea mays Il14H
Source: MaizeGDB_E2P2_Il14H E2P2 pathway table (computationally predicted pathway/genome database)

Identifier: COA-PWY
Synonyms: CoA biosynthesis
Pathway class: Coenzyme A Biosynthesis
Linked pathways: (R)-4'-phosphopantothenate -> phosphopantothenate biosynthesis I; 3'-dephospho-CoA -> citrate lyase activation
Evidence in the reference record: experimental

Summary (from the reference record of this pathway):
General background: Coenzyme A (CoA) is a cofactor of ubiquitous occurrence in plants, bacteria and animals needed in a large number of enzymatic reactions central to intermediary metabolism, including the oxidation of fatty acids, carbohydrates, and amino acids. Coenzyme A is the common acyl carrier in prokaryotic and eukaryotic cells required for a multitude of reactions for both biosynthetic and degradative pathways amongst others forming derivatives that are key intermediates in energy metabolism [PMID 16415216]. The biosynthesis of CoA is of equal importance with regard to its recognition as a target for antibacterial drug discovery and to the association of human neurodegenerative disorder with mutations in pantothenate kinase [PMID 15893380]. About the pathway: The biosynthesis of CoA is carried out from pantothenate in five enzymatic steps. All of the enzymes involved have been recently identified in Arabidopsis thaliana and the metabolic sequence confirmed in vitro by combining the recombinant enzymes [PMID 12860978]. Pantothenate kinase, the enzyme catalyzing the first step, phosphorylates 4'-phosphopantothenate to 4'-phosphopantothenate followed by the addition of cysteine resulting in the formation of (R)-4'-phospho-N-pantothenoylcysteine (PPC). PPC is decarboxylated in the next reaction to 4'-phosphopantetheine and then in two successive reactions converted to CoA by the enzymatic action of 4'-phosphopantetheine adenylyltransferase and dephospho-CoA kinase [PMID 12860978] [PMID 12614618]. The reactions in the biosynthetic route towards CoA parallel the reaction sequence obtained in bacteria but differ regarding the functionality of the involved enzymes. In plants every step is catalyzed by single monofunctional enzymes, whereas in bacteria and mammals bifunctional enzymes are employed [PMID 16415216].

Reaction steps:
1. (R)-4'-phosphopantothenate + L-cysteine + CTP => (R)-4'-phosphopantothenoyl-L-cysteine + diphosphate + CMP + H+ (EC 6.3.2.5; P-PANTOCYSLIG-RXN)
   enzyme: phosphopantothenate--cysteine ligase (CTP), encoded by Zm00028ab188360, Zm00028ab425940
2. H+ + (R)-4'-phosphopantothenoyl-L-cysteine => 4'-phosphopantetheine + CO2 (EC 4.1.1.36; P-PANTOCYSDECARB-RXN)
   enzyme: phosphopantothenoylcysteine decarboxylase, encoded by Zm00028ab005200, Zm00028ab123210, Zm00028ab383960
3. H+ + 4'-phosphopantetheine + ATP => 3'-dephospho-CoA + diphosphate (EC 2.7.7.3; PANTEPADENYLYLTRAN-RXN)
   enzyme: pantetheine-phosphate adenylyltransferase, encoded by Zm00028ab309030
4. 3'-dephospho-CoA + ATP => coenzyme A + ADP + H+ (EC 2.7.1.24; DEPHOSPHOCOAKIN-RXN)
   enzyme: dephospho-CoA kinase, encoded by Zm00028ab041800, Zm00028ab350070

Genes (8): Zm00028ab188360, Zm00028ab425940, Zm00028ab005200, Zm00028ab123210, Zm00028ab383960, Zm00028ab309030, Zm00028ab041800, Zm00028ab350070
